Chorismate biosynthesis in Halonotius pteroides

Class: Metabolic intermediate biosynthesis. Proteins placed by automatic annotation (unreviewed entries).

Sub-pathway: chorismate from D-erythrose 4-phosphate and phosphoenolpyruvate
Step 3 of 7: 3-dehydroquinate dehydratase (EC 4.2.1.10). Genes: aroD (DP106_05530, A0A3A6Q6M8)
  3-dehydroquinate = 3-dehydroshikimate + H2O [RHEA:21096]
Step 4 of 7: shikimate dehydrogenase (NADP(+)) (EC 1.1.1.25). Genes: aroE (DP106_12140, A0A3A6QL55)
  shikimate + NADP(+) = 3-dehydroshikimate + NADPH + H(+) [RHEA:17737]
Step 5 of 7: shikimate kinase (EC 2.7.1.71). Genes: aroK (DP106_08835, A0A3A6PZE6)
  shikimate + ATP = 3-phosphoshikimate + ADP + H(+) [RHEA:13121]
Step 6 of 7: 3-phosphoshikimate 1-carboxyvinyltransferase (EC 2.5.1.19). Genes: aroA (DP106_04065, A0A3A6Q3Y5)
  3-phosphoshikimate + phosphoenolpyruvate = 5-O-(1-carboxyvinyl)-3-phosphoshikimate + phosphate [RHEA:21256]
Step 7 of 7: chorismate synthase (EC 4.2.3.5). Genes: aroC (DP106_04055, A0A3A6Q1W1)
  5-O-(1-carboxyvinyl)-3-phosphoshikimate = chorismate + phosphate [RHEA:21020]
